Dickeya dianthicola 16JP03

Carbohydrate-active enzymes of this genome, by CAZy family (locus or protein name [GenBank protein]).
Taxonomy ID: 204039
Lineage: cellular organisms; Bacteria; Pseudomonadati; Pseudomonadota; Gammaproteobacteria; Enterobacterales; Pectobacteriaceae; Dickeya
Glycoside Hydrolases (GH) in 50 proteins; GlycosylTransferases (GT) in 41 proteins; Polysaccharide Lyases (PL) in 18 proteins; Carbohydrate Esterases (CE) in 7 proteins; Carbohydrate-Binding Modules (CBM) in 11 proteins

GH1
  JRZ92_12970 (AscB) [QVH78610.1]
  JRZ92_18095 [QVH79482.1]
  JRZ92_01970 [QVH80569.1]
  JRZ92_18130 [QVH79489.1]
  JRZ92_18090 [QVH79481.1]
GH2
  JRZ92_07540 [QVH81541.1]
GH3
  JRZ92_08925 (BglX) [QVH81785.1]
  JRZ92_13295 (NagZ) [QVH78668.1]
  JRZ92_09155 [QVH81823.1]
GH5
  JRZ92_04505 [QVH81013.1]
GH5+CBM5
  JRZ92_13820 [QVH78762.1]
GH8
  JRZ92_21380 [QVH80070.1]
GH19
  JRZ92_20240 [QVH79876.1]
  JRZ92_14835 [QVH82411.1]
GH23
  JRZ92_16465 (MltF) [QVH79214.1]
  JRZ92_16025 [QVH79139.1]
  JRZ92_05080 (MltC) [QVH81106.1]
  JRZ92_19100 (SltY) [QVH79668.1]
GH23+CBM50+CBM50
  JRZ92_16900 (MltD) [QVH79284.1]
GH24
  JRZ92_15975 [QVH79130.1]
GH28
  JRZ92_20820 [QVH79981.1]
  JRZ92_06020 [QVH81278.1]
  JRZ92_20825 [QVH79982.1]
GH31
  JRZ92_13265 [QVH78662.1]
GH32
  JRZ92_11185 [QVH82199.1]
  JRZ92_01820 [QVH80539.1]
GH33
  JRZ92_18520 [QVH79561.1]
GH36
  JRZ92_07975 [QVH81617.1]
GH42
  JRZ92_15415 [QVH79033.1]
GH43+CBM91
  JRZ92_03735 [QVH80876.1]
GH53
  JRZ92_15420 [QVH79034.1]
GH73
  JRZ92_13670 (FlgJ) [QVH78735.1]
GH77
  JRZ92_20430 (MalQ) [QVH79912.1]
GH91
  JRZ92_11175 [QVH82197.1]
GH102
  JRZ92_05200 (MltA) [QVH81127.1]
GH103
  JRZ92_03820 (MltB) [QVH80892.1]
  JRZ92_11885 [QVH78425.1]
GH104
  JRZ92_13835 [QVH78765.1]
GH105
  JRZ92_18445 [QVH79546.1]
  JRZ92_17740 [QVH79418.1]
GH186
  JRZ92_13460 [QVH82390.1]
GHnc
  JRZ92_07435 [QVH81523.1]
  JRZ92_04795 [QVH82271.1]
  JRZ92_14065 [QVH78800.1]
  JRZ92_04830 [QVH81064.1]
  JRZ92_13345 (MltG) [QVH78678.1]
GT1
  JRZ92_14370 [QVH78845.1]
  JRZ92_04180 [QVH80954.1]
GT2
  JRZ92_21400 (BcsA) [QVH80074.1]
  JRZ92_06950 [QVH81441.1]
  JRZ92_06940 [QVH81439.1]
  JRZ92_02700 [QVH80694.1]
  JRZ92_13455 (MdoH) [QVH78698.1]
  JRZ92_00770 [QVH80357.1]
  JRZ92_06945 [QVH81440.1]
  JRZ92_08695 [QVH81743.1]
  JRZ92_06910 [QVH81433.1]
  JRZ92_22120 (ArnC) [QVH82508.1]
  JRZ92_21985 [QVH80174.1]
GT4
  JRZ92_00795 [QVH80361.1]
  JRZ92_19330 [QVH79713.1]
  JRZ92_02710 [QVH80695.1]
  JRZ92_00780 [QVH80358.1]
  JRZ92_02705 [QVH82243.1]
GT5
  JRZ92_20465 (GlgA) [QVH79919.1]
GT9
  JRZ92_00805 (RfaC) [QVH80363.1]
  JRZ92_00810 (RfaF) [QVH80364.1]
  JRZ92_00800 (RfaQ) [QVH80362.1]
  JRZ92_00785 [QVH80359.1]
GT19
  JRZ92_05360 (LpxB) [QVH81159.1]
GT26
  JRZ92_20750 (RffM) [QVH79968.1]
GT28
  JRZ92_18700 (MurG) [QVH79592.1]
GT30
  JRZ92_00775 (WaaA) [QVH82216.1]
GT35
  JRZ92_20460 (GlgP) [QVH79918.1]
  JRZ92_20435 (MalP) [QVH79913.1]
GT41
  JRZ92_13565 [QVH78715.1]
GT51
  JRZ92_01635 (MtgA) [QVH80505.1]
  JRZ92_16745 (MrcB) [QVH79257.1]
  JRZ92_20350 (MrcA) [QVH79896.1]
GT56
  JRZ92_20760 [QVH79970.1]
GT81
  JRZ92_10895 [QVH82145.1]
GT83
  JRZ92_22135 (ArnT) [QVH80203.1]
GT84+GH189+GH94
  JRZ92_07990 [QVH81620.1]
GT119
  JRZ92_06365 (MrdB) [QVH81342.1]
  JRZ92_18705 (FtsW) [QVH79593.1]
GT120
  JRZ92_20755 (WzyE) [QVH79969.1]
GT121
  JRZ92_00790 [QVH80360.1]
PL1
  JRZ92_02955 [QVH80739.1]
  JRZ92_15940 (fragment) [QVH82424.1]
  JRZ92_16425 [QVH79207.1]
  JRZ92_20275 [QVH79883.1]
  JRZ92_16420 [QVH79206.1]
  JRZ92_20265 [QVH79881.1]
  JRZ92_20270 [QVH79882.1]
PL2
  JRZ92_11445 [QVH78355.1]
PL3
  JRZ92_15455 [QVH79038.1]
  JRZ92_11230 [QVH78319.1]
PL4
  JRZ92_04420 [QVH80999.1]
  JRZ92_10790 [QVH82125.1]
PL9
  JRZ92_13825 [QVH78763.1]
  JRZ92_09965 [QVH81968.1]
  JRZ92_21925 [QVH80164.1]
PL22
  JRZ92_11560 [QVH78376.1]
PL26
  JRZ92_08075 [QVH81635.1]
PL38
  JRZ92_01640 [QVH80506.1]
CE2
  JRZ92_12905 [QVH78602.1]
CE4
  JRZ92_17470 (PuuE) [QVH79374.1]
CE8
  JRZ92_16435 [QVH79209.1]
  JRZ92_09070 [QVH81812.1]
CE9
  JRZ92_06505 (NagA) [QVH81362.1]
CE11
  JRZ92_18675 (LpxC) [QVH79587.1]
CE12
  JRZ92_16430 [QVH79208.1]
CBM48+GH13
  JRZ92_20475 (GlgX) [QVH79921.1]
  JRZ92_20480 (GlgB) [QVH79922.1]
CBM50
  JRZ92_10310 (MepM) [QVH82034.1]
  JRZ92_17645 (NlpD) [QVH82453.1]
CBM50+CBM50
  JRZ92_19270 (AmiB) [QVH79702.1]
CBM63
  JRZ92_10930 [QVH82344.1]
  JRZ92_04500 [QVH81012.1]
CBM108
  JRZ92_08950 [QVH81790.1]